Malonyl-CoA biosynthesis in Junco hyemalis

Class: Lipid metabolism. Proteins placed by automatic annotation (unreviewed entries).

Other members. Genes: ENSJHYG00000007805.1 (A0A8C5IVV2), ENSJHYG00000014751.1 (A0A8C5NRH6)
